D-glycero-D-manno-heptose 7-phosphate biosynthesis in Halorhodospira halochloris

Class: Carbohydrate biosynthesis. Proteins placed by automatic annotation (unreviewed entries).

Sub-pathway: D-glycero-alpha-D-manno-heptose 7-phosphate and D-glycero-beta-D-manno-heptose 7-phosphate from sedoheptulose 7-phosphate
Step 1 of 1: D-sedoheptulose-7-phosphate isomerase (EC 5.3.1.28). Genes: gmhA (HH1059_18360, A0A110B5R1)
  2 D-sedoheptulose 7-phosphate = D-glycero-alpha-D-manno-heptose 7-phosphate + D-glycero-beta-D-manno-heptose 7-phosphate [RHEA:27489]
